A KEGG organism pathway
Organism: Microcystis viridis (Prokaryotes > Bacteria > Cyanobacteriota > Microcystis)
The steps and any description are KEGG's general ones. This genome's genes are matched to them by orthology.

Reaction sequence 1 (genes listed for only part of it)
1. Tetrahydrofolate <=> 5,10-Methylenetetrahydrofolate. 5,10-Methylenetetrahydrofolate + Glycine + H2O <=> Tetrahydrofolate + L-Serine (R00945, EC 2.1.2.1). Catalysed by glycine hydroxymethyltransferase: glyA (myaer102_13600).
2. 5,10-Methylenetetrahydrofolate <=> 5,10-Methenyltetrahydrofolate. 5,10-Methylenetetrahydrofolate + NADP+ <=> 5,10-Methenyltetrahydrofolate + NADPH (R01220, EC 1.5.1.5). Catalysed by methylenetetrahydrofolate dehydrogenase (NADP+) / methenyltetrahydrofolate cyclohydrolase: folD (myaer102_20360).
3. 5,10-Methenyltetrahydrofolate <=> 10-Formyltetrahydrofolate. 5,10-Methenyltetrahydrofolate + H2O <=> 10-Formyltetrahydrofolate + H+ (R01655, EC 3.5.4.9). Catalysed by methylenetetrahydrofolate dehydrogenase (NADP+) / methenyltetrahydrofolate cyclohydrolase: folD.
4. 10-Formyltetrahydrofolate <=> Tetrahydrofolate. Reaction R00943. No gene is listed for this step.

Further reactions
5-Methyltetrahydrofolate <=> Tetrahydrofolate. 5-Methyltetrahydrofolate + L-Homocysteine <=> Tetrahydrofolate + L-Methionine (R00946, EC 2.1.1.13). Catalysed by 5-methyltetrahydrofolate--homocysteine methyltransferase: metH (myaer102_54220).
Tetrahydrofolate <=> 5,10-Methylenetetrahydrofolate. [Protein]-S8-aminomethyldihydrolipoyllysine + Tetrahydrofolate <=> Dihydrolipoylprotein + 5,10-Methylenetetrahydrofolate + Ammonia (R04125, EC 2.1.2.10). Catalysed by glycine cleavage system T protein (aminomethyltransferase): myaer102_31210.
5,10-Methylenetetrahydrofolate <=> Dihydrofolate. dUMP + 5,10-Methylenetetrahydrofolate <=> Dihydrofolate + dTMP (R02101, EC 2.1.1.45). Catalysed by thymidylate synthase: myaer102_16920.
5,10-Methylenetetrahydrofolate => 5-Methyltetrahydrofolate. 5-Methyltetrahydrofolate + NAD+ <=> 5,10-Methylenetetrahydrofolate + NADH + H+ (R07168, EC 1.5.1.54). Catalysed by methylenetetrahydrofolate reductase (NADH): myaer102_13990.
5,10-Methenyltetrahydrofolate => Folinic acid. Folinic acid <=> 5,10-Methenyltetrahydrofolate + H2O (R02300, EC 2.1.2.10). Catalysed by glycine cleavage system T protein (aminomethyltransferase): myaer102_31210.
Folinic acid => 5,10-Methenyltetrahydrofolate. ATP + Folinic acid + H+ <=> ADP + Orthophosphate + 5,10-Methenyltetrahydrofolate (R02301, EC 6.3.3.2). Catalysed by 5-formyltetrahydrofolate cyclo-ligase: myaer102_30460.
5,10-Methenyltetrahydrofolate => Tetrahydrofolate. 5'-Phosphoribosylglycinamide + 5,10-Methenyltetrahydrofolate + H2O <=> 5'-Phosphoribosyl-N-formylglycinamide + Tetrahydrofolate (R04326, EC 2.1.2.2). Catalysed by phosphoribosylglycinamide formyltransferase 1: purN (myaer102_34540).
10-Formyltetrahydrofolate => Tetrahydrofolate. 10-Formyltetrahydrofolate + H2O <=> Formate + Tetrahydrofolate (R00944, EC 3.5.1.10). Catalysed by formyltetrahydrofolate deformylase: purU (myaer102_25780).
10-Formyltetrahydrofolate => Tetrahydrofolate. L-Methionyl-tRNA + 10-Formyltetrahydrofolate <=> Tetrahydrofolate + N-Formylmethionyl-tRNA (R03940, EC 2.1.2.9). Catalysed by methionyl-tRNA formyltransferase: fmt (myaer102_25640).
10-Formyltetrahydrofolate <=> Tetrahydrofolate. 10-Formyltetrahydrofolate + 5'-Phosphoribosylglycinamide <=> Tetrahydrofolate + 5'-Phosphoribosyl-N-formylglycinamide (R04325, EC 2.1.2.2). Catalysed by phosphoribosylglycinamide formyltransferase 1: purN.
10-Formyltetrahydrofolate <=> Tetrahydrofolate. 10-Formyltetrahydrofolate + 1-(5'-Phosphoribosyl)-5-amino-4-imidazolecarboxamide <=> Tetrahydrofolate + 1-(5'-Phosphoribosyl)-5-formamido-4-imidazolecarboxamide (R04560, EC 2.1.2.3). Catalysed by phosphoribosylaminoimidazolecarboxamide formyltransferase / IMP cyclohydrolase: purH (myaer102_34400).

Name of this pathway: One carbon pool by folate - Microcystis viridis
KEGG pathway mvz00670
Class: Metabolism > Metabolism of cofactors and vitamins

Modules complete in this genome
Glycine cleavage system (M00621)
